Organism: Liquorilactobacillus sucicola DSM 21376 = JCM 15457. Proteins placed by automatic annotation (unreviewed entries).

Sub-pathway: FAD from FMN
Step 1 of 1: FAD synthase (EC 2.7.7.2); riboflavin kinase (EC 2.7.1.26). Genes: FD15_GL001936 (A0A023CV80)
  FMN + ATP + H(+) = FAD + diphosphate [RHEA:17237]
  riboflavin + ATP = FMN + ADP + H(+) [RHEA:14357]

Pathway: FAD biosynthesis (cofactor biosynthesis) in Liquorilactobacillus sucicola DSM 21376 = JCM 15457.
